CoA synthesis in Bacteroides ovatus ERR2221136
Subsystem of AGORA2 Bacteroides ovatus ERR2221136, a genome-scale metabolic model of Bacteroides ovatus ERR2221136, version 2.01. It holds 10 reactions and 8 genes.

- apoprotein + CoA → acyl carrier protein + H+ + adenosine 3,5-bismonophosphate(4-) in the cytosol. acyl-carrier protein synthase (EC 2.7.8.7), no gene assigned. MetaNetX MNXR81542.
- 3-methyl-2-oxobutanoate + H2O + 5,10-Methylenetetrahydrofolate → 2-Dehydropantoate + 5,6,7,8-Tetrahydrofolate in the cytosol. 3-methyl-2-oxobutanoate hydroxymethyltransferase (EC 2.1.2.11), encoded by ERR2221136.contigs.RAST.CDS.990. MetaNetX MNXR3626.
- 2-Dehydropantoate + H+ + NADPH ⇌ NADP+ + (R)-Pantoate in the cytosol. 2 dehydropantoate 2 reductase (EC 1.1.1.169), encoded by ERR2221136.contigs.RAST.CDS.4118 or ERR2221136.contigs.RAST.CDS.425. MetaNetX MNXR1788.
- beta-alanine + ATP + (R)-Pantoate → AMP + H+ + (R)-Pantothenate + Diphosphate in the cytosol. pantothenate synthase (EC 6.3.2.1), encoded by ERR2221136.contigs.RAST.CDS.3223. MetaNetX MNXR4088.
- ATP + (R)-Pantothenate → D-4-Phosphopantothenate + ADP + H+ in the cytosol. Pantothenate Kinase (EC 2.7.1.33), encoded by ERR2221136.contigs.RAST.CDS.3305. Rhea 16376; KEGG R03018; MetaNetX MNXR103050.
- D-4-Phosphopantothenate + ATP + L-cysteine → N-((R)-4-Phosphopantothenoyl)-L-cysteine + AMP + H+ + Diphosphate in the cytosol. Phosphopantothenate-Cysteine Ligase (EC 6.3.2.-, 6.3.2.5), encoded by ERR2221136.contigs.RAST.CDS.3933. Rhea 25159; KEGG R04230; MetaNetX MNXR103120.
- N-((R)-4-Phosphopantothenoyl)-L-cysteine + H+ → CO2 + Pantetheine 4-phosphate in the cytosol. Phosphopantothenoylcysteine Decarboxylase (EC 4.1.1.36), encoded by ERR2221136.contigs.RAST.CDS.3933 and ERR2221136.contigs.RAST.CDS.3933. Rhea 16796; KEGG R03269; MetaNetX MNXR103098.
- ATP + H+ + Pantetheine 4-phosphate → Dephospho-CoA + Diphosphate in the cytosol. Phosphopantetheine Adenylyltransferase (Ec 2.7.7.3), encoded by ERR2221136.contigs.RAST.CDS.4485. MetaNetX MNXR4514.
- ATP + Dephospho-CoA → ADP + CoA + H+ in the cytosol. Dephospho Coenzyme A Kinase (EC 2.7.1.24), encoded by ERR2221136.contigs.RAST.CDS.1207. Rhea 18248; KEGG R00130; MetaNetX MNXR97762.
- D-4-Phosphopantothenate + CTP + L-cysteine → N-((R)-4-Phosphopantothenoyl)-L-cysteine + CMP + H+ + Diphosphate in the cytosol. (R)-4-Phosphopantothenate:L-Cysteine Ligase Ec:6.3.2.5, encoded by ERR2221136.contigs.RAST.CDS.3933. MetaNetX MNXR4400.

Genes: ERR2221136.contigs.RAST.CDS.1207, ERR2221136.contigs.RAST.CDS.4118, ERR2221136.contigs.RAST.CDS.425, ERR2221136.contigs.RAST.CDS.990, ERR2221136.contigs.RAST.CDS.3223, ERR2221136.contigs.RAST.CDS.3305, ERR2221136.contigs.RAST.CDS.3933, ERR2221136.contigs.RAST.CDS.4485